L-histidine degradation into L-glutamate in Propioniciclava flava

Class: Amino-acid degradation. Proteins placed by automatic annotation (unreviewed entries).

Other members. Genes: C1706_12980 (A0A4Q2EFC8)
